Thiamine diphosphate biosynthesis in Aliirhizobium smilacinae

Class: Cofactor biosynthesis. Proteins placed by automatic annotation (unreviewed entries).

Sub-pathway: 4-methyl-5-(2-phosphoethyl)-thiazole from 5-(2-hydroxyethyl)-4-methylthiazole
Step 1 of 1: hydroxyethylthiazole kinase (EC 2.7.1.50). Genes: thiM (FHP24_21120, A0A5C4XER2)
  5-(2-hydroxyethyl)-4-methylthiazole + ATP = 4-methyl-5-(2-phosphooxyethyl)-thiazole + ADP + H(+) [RHEA:24212]

Sub-pathway: thiamine phosphate from 4-amino-2-methyl-5-diphosphomethylpyrimidine and 4-methyl-5-(2-phosphoethyl)-thiazole
Step 1 of 1: thiamine phosphate synthase (EC 2.5.1.3). Genes: thiE (FHP24_21115, A0A5C4XEF6)
  4-methyl-5-(2-phosphooxyethyl)-thiazole + 4-amino-2-methyl-5-(diphosphooxymethyl)pyrimidine + H(+) = thiamine phosphate + diphosphate [RHEA:22328]
  2-[(2R,5Z)-2-carboxy-4-methylthiazol-5(2H)-ylidene]ethyl phosphate + 4-amino-2-methyl-5-(diphosphooxymethyl)pyrimidine + 2 H(+) = thiamine phosphate + CO2 + diphosphate [RHEA:47844]
  2-(2-carboxy-4-methylthiazol-5-yl)ethyl phosphate + 4-amino-2-methyl-5-(diphosphooxymethyl)pyrimidine + 2 H(+) = thiamine phosphate + CO2 + diphosphate [RHEA:47848]

Not placed at a step:
Other members. Genes: thiD (FHP24_21110, A0A5C4XE18)
